Aminobenzoate degradation - Neomoorella carbonis
KEGG pathway ncj00627
Organism: Neomoorella carbonis (Prokaryotes > Bacteria > Clostridia > Neomoorella)
Projected from a reference pathway through KEGG orthologs, so not all of it need apply to this organism.
Only part of this genome's gene assignments is listed here.
Class: Metabolism > Xenobiotics biodegradation and metabolism

Reactions
- Benzoyl phosphate => Benzoate. Benzoyl phosphate + H2O <=> Benzoate + Orthophosphate (R01421, EC 3.6.1.7). Catalysed by acylphosphatase: acyP (MCACP_13880).
- Vanillate => 3,4-Dihydroxybenzoate. Vanillate + Cob(I)alamin <=> 3,4-Dihydroxybenzoate + Methylcobalamin (R07668, EC 2.1.1.382). Catalysed by methoxylated aromatic compound---corrinoid protein Co-methyltransferase: MCACP_21270.
- Phenol => 4-Hydroxybenzoate. 4-Hydroxybenzoate <=> Phenol + CO2 (R01238, EC 4.1.1.61). Catalysed by flavin prenyltransferase: ecdB (MCACP_19610).
- Benzonitrile => Benzoate. Benzonitrile + 2 H2O <=> Benzoate + Ammonia (R05591, EC 3.5.5.1). Catalysed by nitrilase: nitA (MCACP_04750).
- 1,2,3-Trihydroxybenzene <=> Phloroglucinol (R04297, EC 5.4.4.9). Catalysed by pyrogallol-phloroglucinol isomerase large subunit: athL (MCACP_10650); pyrogallol-phloroglucinol isomerase small subunit: bthL (MCACP_10660).
